DNA replication in Asanoa hainanensis

Class: Genetic information processing. Proteins placed by automatic annotation (unreviewed entries).

Member: ribonucleoside-diphosphate reductase (EC 1.17.4.1). Genes: SAMN05421812_101747 (A0A239H970), SAMN05421812_101748 (A0A239HA61)
  a 2'-deoxyribonucleoside 5'-diphosphate + [thioredoxin]-disulfide + H2O = a ribonucleoside 5'-diphosphate + [thioredoxin]-dithiol [RHEA:23252]
